Homocysteine biosynthesis

Organism: Brassica napus
Source: Plant Reactome R-BNA-1119450; GO: obsolete homocysteine biosynthetic process (GO:0071268)

Inferred computationally, by protein orthology, from the curated rice pathway; names of forms and residue numbers follow that pathway's proteins.

Parent pathway: Amino acid biosynthesis

Steps:

Step 1. Homoserine O-acetyltransferase
Inputs: homoserine + Ac-CoA
Outputs: O-acetyl-L-homoserine + CoA-SH
Compartment: cytosol
Catalysed by: Homologues of hydrolase (LOC_OS02G47780.1), homoserine O-acetyltransferase activity (EC 2.3.1.31)
Where:
  homoserine = L-homoserine
  Ac-CoA = acetyl-CoA(4-)
  CoA-SH = coenzyme A(4-)
  Homologues of hydrolase (LOC_OS02G47780.1) = any of GSBRNA2T00042157001, GSBRNA2T00131041001, GSBRNA2T00042410001, GSBRNA2T00042409001, GSBRNA2T00027230001, GSBRNA2T00062137001, GSBRNA2T00131042001

Members (7): GSBRNA2T00027230001, GSBRNA2T00042157001, GSBRNA2T00042409001, GSBRNA2T00042410001, GSBRNA2T00062137001, GSBRNA2T00131041001, GSBRNA2T00131042001